Organism: Proteus vulgaris. Proteins placed by automatic annotation (unreviewed entries).

Sub-pathway: UDP-N-acetyl-alpha-D-glucosamine from N-acetyl-alpha-D-glucosamine 1-phosphate
Step 1 of 1: UDP-N-acetylglucosamine diphosphorylase (EC 2.7.7.23); glucosamine-1-phosphate N-acetyltransferase (EC 2.3.1.157). Genes: glmU (GTH24_19730, A0A6G6SN81)
  N-acetyl-alpha-D-glucosamine 1-phosphate + UTP + H(+) = UDP-N-acetyl-alpha-D-glucosamine + diphosphate [RHEA:13509]
  alpha-D-glucosamine 1-phosphate + acetyl-CoA = N-acetyl-alpha-D-glucosamine 1-phosphate + CoA + H(+) [RHEA:13725]

Pathway: UDP-N-acetyl-alpha-D-glucosamine biosynthesis (nucleotide-sugar biosynthesis) in Proteus vulgaris.
